5-phospho-alpha-D-ribose 1-diphosphate biosynthesis in Caenorhabditis remanei

Class: Metabolic intermediate biosynthesis. Proteins placed by automatic annotation (unreviewed entries).

Other members. Genes: CRE_25105 (E3LSY0), CRE_15397 (E3MC52), FL82_10216 (A0A260Z9Q1), FL82_02496 (A0A261BD63)
